One subsystem of EMBL GEMs Hyphomonas beringensis 25B14 1, a genome-scale metabolic model of Hyphomonas beringensis 25B14 1: 13 reactions and 15 genes.
The model file names no subsystems; reactions are grouped by the subsystem or pathway that their identifiers have in BiGG, VMH, KEGG or MetaCyc, so a group may be only a fragment of its pathway.

1. Aspartate kinase, EC 2.7.2.4
   L-Aspartate + ATP ⇌ 4-Phospho-L-aspartate + ADP  (cytosol)
   Genes: WP_034797945.1

2. Aspartate-semialdehyde dehydrogenase, EC 1.2.1.11
   L-Aspartate 4-semialdehyde + Nicotinamide adenine dinucleotide phosphate + Phosphate ⇌ 4-Phospho-L-aspartate + H+ + Nicotinamide adenine dinucleotide phosphate - reduced  (cytosol)
   Genes: WP_034793112.1

3. L-allo-threonine dehydrogenase, EC 1.1.1.381
   L-Allo-threonine + Nicotinamide adenine dinucleotide phosphate ⇌ L-2-Amino-3-oxobutanoate + H+ + Nicotinamide adenine dinucleotide phosphate - reduced  (cytosol)
   Genes: WP_034793012.1 or WP_034796536.1

4. Homoserine dehydrogenase (NADPH), EC 1.1.1.3
   L-Homoserine + Nicotinamide adenine dinucleotide phosphate ⇌ L-Aspartate 4-semialdehyde + H+ + Nicotinamide adenine dinucleotide phosphate - reduced  (cytosol)
   Genes: WP_034795851.1

5. Dihydrodipicolinate synthase
   L-Aspartate 4-semialdehyde + Pyruvate → 2,3-Dihydrodipicolinate + H+ + 2 H2O  (cytosol)
   Genes: WP_034794941.1

6. Dihydrodipicolinate reductase (NADPH), EC 1.3.1.26
   2,3-Dihydrodipicolinate + H+ + Nicotinamide adenine dinucleotide phosphate - reduced → Nicotinamide adenine dinucleotide phosphate + 2,3,4,5-Tetrahydrodipicolinate  (cytosol)
   Genes: WP_034791043.1

7. Tetrahydrodipicolinate succinylase, EC 2.3.1.117
   H2O + Succinyl-CoA + 2,3,4,5-Tetrahydrodipicolinate → Coenzyme A + N-Succinyl-2-L-amino-6-oxoheptanedioate  (cytosol)
   Genes: WP_034792636.1

8. Succinyldiaminopimelate transaminase, EC 2.6.1.17
   2-Oxoglutarate + N-Succinyl-LL-2,6-diaminoheptanedioate ⇌ L-Glutamate + N-Succinyl-2-L-amino-6-oxoheptanedioate  (cytosol)
   Genes: WP_034791655.1

9. Homoserine kinase, EC 2.7.1.39
   ATP + L-Homoserine → ADP + H+ + O-Phospho-L-homoserine  (cytosol)
   Genes: WP_034796639.1

10. Threonine synthase, EC 4.2.3.1
   H2O + O-Phospho-L-homoserine → Phosphate + L-Threonine  (cytosol)
   Genes: WP_034794168.1

11. Succinyl-diaminopimelate desuccinylase, EC 3.5.1.18
   H2O + N-Succinyl-LL-2,6-diaminoheptanedioate → LL-2,6-Diaminoheptanedioate + Succinate  (cytosol)
   Genes: WP_034795398.1 or WP_034799088.1

12. Diaminopimelate epimerase, EC 5.1.1.7
   LL-2,6-Diaminoheptanedioate ⇌ Meso-2,6-Diaminoheptanedioate  (cytosol)
   Genes: WP_034793080.1

13. Diaminopimelate decarboxylase, EC 4.1.1.20
   Meso-2,6-Diaminoheptanedioate + H+ → CO2 + L-Lysine  (cytosol)
   Genes: WP_034796439.1

Subsystem: Threonine and Lysine Metabolism